# Vesicle trafficking > post-Golgi trafficking > vesicle tethering > RAB-GTPase activities > A-class RAB GTPase

Organism: Oryza sativa Kitaake
Source: MapMan bin assignment (PLAZA 5.0)

Genes assigned to this bin (16):
- OsKitaake01g272800
- OsKitaake01g325500
- OsKitaake01g399600
- OsKitaake03g395900
- OsKitaake03g410100
- OsKitaake05g004000
- OsKitaake05g227300
- OsKitaake05g264000
- OsKitaake06g183300
- OsKitaake06g281900
- OsKitaake07g241800
- OsKitaake08g219400
- OsKitaake09g034500
- OsKitaake09g055900
- OsKitaake09g172100
- OsKitaake10g077600

Identifier: 22.3.4.1.1
Parent bin: Vesicle trafficking > post-Golgi trafficking > vesicle tethering > RAB-GTPase activities
